Organism: [Bacillus] enclensis. Proteins placed by automatic annotation (unreviewed entries).

Sub-pathway: D-alanine from L-alanine
Step 1 of 1: alanine racemase (EC 5.1.1.1). Genes: GA0061094_4258 (A0A0V8H6E4)
  L-alanine = D-alanine [RHEA:20249]

Pathway: D-alanine biosynthesis (amino-acid biosynthesis) in [Bacillus] enclensis.
